One subsystem of EMBL GEMs Aneurinibacillus tyrosinisolvens LL 002, a genome-scale metabolic model of Aneurinibacillus tyrosinisolvens LL 002: 10 reactions and 9 genes.
The model file names no subsystems; reactions are grouped by the subsystem or pathway that their identifiers have in BiGG, VMH, KEGG or MetaCyc, so a group may be only a fragment of its pathway.

1. Murein D,D-endopeptidase (murein4px4px4p) (periplasm)
   H2O + Three disacharide linked murein units (tetrapeptide crosslinked tetrapeptide (A2pm->D-ala) & tetrapeptide corsslinked tetrapeptide (A2pm->D-ala)) (middle of chain) => Three disacharide linked murein units (tetrapeptide crosslinked tetrapeptide (A2pm->D-ala), one uncrosslinked tetrapaptide) (middle of chain)  (periplasm)

2. Murein lytic transglycosylase (murein4px4p4p) (periplasm)
   Three disacharide linked murein units (tetrapeptide crosslinked tetrapeptide (A2pm->D-ala), one uncrosslinked tetrapaptide) (middle of chain) => N-Acetyl-D-glucosamine(anhydrous)N-Acetylmuramyl-tetrapeptide + Two disacharide linked murein units, tetrapeptide corsslinked tetrapeptide (A2pm->D-ala) (middle of chain)  (periplasm)
   Genes: WP_047153148.1 or WP_047154249.1 or WP_052947960.1

3. N-Acetyl-D-glucosamine(anhydrous)N-Acetylmuramyl-tetrapeptide amidase (periplasm)
   N-Acetyl-D-glucosamine(anhydrous)N-Acetylmuramyl-tetrapeptide + H2O => L-alanine-D-glutamate-meso-2,6-diaminoheptanedioate-D-alanine + N-Acetyl-D-glucosamine(anhydrous)N-Acetylmuramic acid  (periplasm)
   Genes: WP_052947657.1

4. Murein D,D-endopeptidase (murein4px4p) (periplasm)
   H2O + Two disacharide linked murein units, tetrapeptide corsslinked tetrapeptide (A2pm->D-ala) (middle of chain) => Two linked disacharide tetrapeptide murein units (uncrosslinked, middle of chain)  (periplasm)

5. Murein lytic transglycosylase (murein4p4p) (periplasm)
   Two linked disacharide tetrapeptide murein units (uncrosslinked, middle of chain) => 2 N-Acetyl-D-glucosamine(anhydrous)N-Acetylmuramyl-tetrapeptide  (periplasm)
   Genes: WP_047153148.1 or WP_047154249.1 or WP_052947960.1

6. Murein L,D-endopeptidase (murein3px3p) (periplasm)
   H2O + Two disacharide linked murein units, tripeptide crosslinked tripeptide (A2pm->A2pm) (middle of chain) => Two linked disacharide tripeptide murein units (uncrosslinked, middle of chain)  (periplasm)
   Genes: WP_047152573.1 or WP_047154642.1 or WP_047155081.1 or WP_052947762.1 or WP_082129996.1

7. Murein lytic transglycosylase (murein3p3p) (periplasm)
   Two linked disacharide tripeptide murein units (uncrosslinked, middle of chain) => 2 N-Acetyl-D-glucosamine(anhydrous)N-Acetylmuramyl-tripeptide  (periplasm)
   Genes: WP_047153148.1 or WP_047154249.1 or WP_052947960.1

8. N-Acetyl-D-glucosamine(anhydrous)N-Acetylmuramyl-tripeptide amidase (periplasm)
   N-Acetyl-D-glucosamine(anhydrous)N-Acetylmuramyl-tripeptide + H2O => L-alanine-D-glutamate-meso-2,6-diaminoheptanedioate + N-Acetyl-D-glucosamine(anhydrous)N-Acetylmuramic acid  (periplasm)
   Genes: WP_052947657.1

9. Murein L,D-endopeptidase (murein5px3p) (periplasm)
   H2O + Two disacharide linked murein units, pentapeptide corsslinked tripeptide (A2pm->A2pm) (middle of chain) => Two linked disacharide pentapeptide and tripeptide murein units (uncrosslinked, middle of chain)  (periplasm)
   Genes: WP_047152573.1 or WP_047154642.1 or WP_047155081.1 or WP_052947762.1 or WP_082129996.1

10. Murein lytic transglycosylase (murein4p3p) (periplasm)
   Two linked disacharide tetrapeptide and tripeptide murein units (uncrosslinked, middle of chain) => N-Acetyl-D-glucosamine(anhydrous)N-Acetylmuramyl-tripeptide + N-Acetyl-D-glucosamine(anhydrous)N-Acetylmuramyl-tetrapeptide  (periplasm)
   Genes: WP_047153148.1 or WP_047154249.1 or WP_052947960.1

Genes: WP_052947657.1, WP_047152573.1, WP_047154642.1, WP_047155081.1, WP_052947762.1, WP_082129996.1, WP_047153148.1, WP_047154249.1, WP_052947960.1

Subsystem: Murein Recycling